MapMan bin: Protein biosynthesis > organelle machinery
Species: Digitaria exilis
Database: MapMan bin assignment (PLAZA 5.0)
Identifier: 17.7
Parent bin: Protein biosynthesis
Child terms with annotated genes: Protein biosynthesis > organelle machinery > mitochondrial ribosome (85); Protein biosynthesis > organelle machinery > plastidial ribosome (79); Protein biosynthesis > organelle machinery > translation initiation (9); Protein biosynthesis > organelle machinery > translation elongation (23); Protein biosynthesis > organelle machinery > translation termination (14); Protein biosynthesis > organelle machinery > peptide deformylation (4)

Protein biosynthesis > organelle machinery > mitochondrial ribosome (85):
- Dexi2B01G0025660
- Dexi3B01G0002210
- Dexi5A01G0013940
- Dexi9A01G0011890
- Dexi1B01G0000290
- Dexi4A01G0001660
- Dexi7A01G0007500
- Dexi3B01G0037460
- Dexi9A01G0022780
- Dexi6A01G0002180
- Dexi9B01G0026280
- Dexi9B01G0016430
- Dexi7A01G0005660
- Dexi7B01G0006580
- Dexi5B01G0020490
- Dexi6A01G0014940
- Dexi9A01G0033770
- Dexi3A01G0030090
- Dexi5B01G0001640
- Dexi9A01G0009770
- Dexi3A01G0035580
- Dexi7A01G0002870
- Dexi3B01G0014270
- Dexi2B01G0020590
- Dexi1B01G0006860
- Dexi5A01G0001610
- DexiUA01G0020380
- Dexi5B01G0018850
- DexiUA01G0014160
- Dexi2B01G0034370
- Dexi3B01G0009680
- Dexi5B01G0014090
- Dexi2A01G0035650
- Dexi3A01G0009580
- Dexi4B01G0014910
- Dexi1A01G0008130
- DexiUA01G0023480
- Dexi4B01G0001770
- Dexi7A01G0016300
- Dexi9B01G0018710
- Dexi9B01G0009110
- Dexi5B01G0013070
- Dexi8A01G0002270
- Dexi3A01G0014040
- Dexi5A01G0018570
- Dexi3A01G0002190
- Dexi8B01G0002080
- Dexi9A01G0046980
- Dexi9A01G0031980
- Dexi3A01G0019140
- Dexi3B01G0018670
- Dexi3A01G0018250
- Dexi3B01G0017400
- Dexi9A01G0039100
- Dexi6B01G0002050
- Dexi9B01G0032580
- Dexi2A01G0022140
- Dexi9B01G0046280
- Dexi8B01G0012210
- Dexi1A01G0007150
- Dexi5A01G0012730
- Dexi9B01G0022230
- Dexi9A01G0027230
- Dexi7B01G0008450
- Dexi5B01G0032240
- Dexi4A01G0005560
- Dexi9B01G0030660
- Dexi3B01G0017090
- Dexi6A01G0018530
- Dexi3B01G0031280
- Dexi9A01G0019180
- Dexi7A01G0002450
- Dexi9B01G0009420
- Dexi1A01G0030410
- Dexi6B01G0001720
- Dexi5A01G0032010
- Dexi1B01G0007840
- Dexi5A01G0020330
- Dexi6A01G0001940
- Dexi1A01G0000400
- Dexi5B01G0035400
- Dexi4A01G0014860
- Dexi6B01G0013250
- Dexi9A01G0009450
- Dexi1B01G0029330

Protein biosynthesis > organelle machinery > plastidial ribosome (79):
Dexi1A01G0003450, Dexi1A01G0007150, Dexi1A01G0011340, Dexi1A01G0020450, Dexi1A01G0026820, Dexi1A01G0028790, Dexi1B01G0003490, Dexi1B01G0006860, Dexi1B01G0019120, Dexi1B01G0025670, Dexi1B01G0026670, Dexi2A01G0013760, Dexi2B01G0012840, Dexi3A01G0009580, Dexi3A01G0016130, Dexi3A01G0023010, Dexi3A01G0024950, Dexi3A01G0027310, Dexi3B01G0009680, Dexi3B01G0023740, Dexi3B01G0025580, Dexi3B01G0025950, Dexi3B01G0028250, Dexi4A01G0002490, Dexi4A01G0018950,
Dexi4A01G0021240, Dexi4B01G0002740, Dexi4B01G0018500, Dexi4B01G0020620, Dexi5A01G0013200, Dexi5A01G0023280, Dexi5A01G0026970, Dexi5A01G0037200, Dexi5B01G0013450, Dexi5B01G0021280, Dexi5B01G0023550, Dexi5B01G0026030, Dexi5B01G0027190, Dexi5B01G0037140, Dexi6A01G0002180, Dexi6B01G0002050, Dexi7A01G0004200, Dexi7A01G0008890, Dexi7B01G0005150, Dexi7B01G0009810, Dexi7B01G0024660, Dexi9A01G0000450, Dexi9A01G0001490, Dexi9A01G0002530, Dexi9A01G0003800,
Dexi9A01G0007250, Dexi9A01G0011890, Dexi9A01G0017990, Dexi9A01G0022610, Dexi9A01G0027230, Dexi9A01G0035460, Dexi9A01G0037470, Dexi9A01G0039100, Dexi9A01G0044300, Dexi9A01G0048610, Dexi9A01G0048750, Dexi9B01G0000420, Dexi9B01G0001400, Dexi9B01G0003550, Dexi9B01G0006940, Dexi9B01G0016430, Dexi9B01G0017640, Dexi9B01G0022080, Dexi9B01G0026280, Dexi9B01G0034130, Dexi9B01G0036320, Dexi9B01G0043580, Dexi9B01G0048040, Dexi9B01G0048160, DexiUA01G0007410,
DexiUA01G0015680, DexiUA01G0017250, DexiUA01G0021880, DexiUA01G0022820

Protein biosynthesis > organelle machinery > translation initiation (9):
- Dexi3A01G0036340
- Dexi3B01G0038280
- Dexi4A01G0013090
- Dexi4B01G0013140
- Dexi5A01G0023420
- Dexi7A01G0007570
- Dexi7B01G0008530
- DexiUA01G0013550
- DexiUA01G0017250

Protein biosynthesis > organelle machinery > translation elongation (23):
- Dexi3A01G0000870
- Dexi7B01G0014810
- Dexi1B01G0017870
- Dexi4B01G0013720
- Dexi5A01G0037690
- Dexi1A01G0005830
- DexiUA01G0022820
- Dexi5B01G0037560
- DexiUA01G0017150
- DexiUA01G0022830
- Dexi7A01G0013960
- Dexi3B01G0001000
- Dexi9A01G0004480
- Dexi9A01G0001010
- Dexi9B01G0004220
- Dexi3B01G0033180
- Dexi5B01G0016590
- Dexi1B01G0005520
- Dexi8B01G0000830
- Dexi3A01G0031810
- DexiUA01G0022790
- Dexi9B01G0000910
- Dexi8A01G0000920

Protein biosynthesis > organelle machinery > translation termination (14):
Dexi6B01G0001120 Dexi6A01G0001300 Dexi7A01G0010790 Dexi9B01G0036850 Dexi3B01G0010630 DexiUA01G0024030 Dexi8B01G0015160 Dexi3A01G0025770 Dexi3B01G0026400 Dexi2B01G0028250 Dexi2A01G0029390 DexiUA01G0008190 Dexi3A01G0010450 Dexi7B01G0011580

Protein biosynthesis > organelle machinery > peptide deformylation (4):
Dexi5A01G0017180, Dexi5A01G0021350, Dexi5B01G0017530, Dexi5B01G0021430
